GDP-alpha-D-mannose biosynthesis in Psilocybe cf. subviscida

Class: Nucleotide-sugar biosynthesis. Proteins placed by automatic annotation (unreviewed entries).

Sub-pathway: alpha-D-mannose 1-phosphate from D-fructose 6-phosphate
Step 1 of 2: mannose-6-phosphate isomerase (EC 5.3.1.8). Genes: D9619_006837 (A0A8H5B438)
  D-mannose 6-phosphate = D-fructose 6-phosphate [RHEA:12356]
Step 2 of 2: phosphomannomutase (EC 5.4.2.8). Genes: D9619_006142 (A0A8H5EY54)
  alpha-D-mannose 1-phosphate = D-mannose 6-phosphate [RHEA:11140]
